Siroheme biosynthesis in Acetonema longum DSM 6540

Class: Porphyrin-containing compound metabolism. Proteins placed by automatic annotation (unreviewed entries).

Sub-pathway: sirohydrochlorin from precorrin-2
Step 1 of 1: precorrin-2 dehydrogenase (EC 1.3.1.76). Genes: ALO_10609 (F7NJ80)
  precorrin-2 + NAD(+) = sirohydrochlorin + NADH + 2 H(+) [RHEA:15613]
